One subsystem of Path2Models BMID000000141305, a genome-scale metabolic model of Laccaria bicolor (strain S238N-H82 / ATCC MYA-4686): 22 reactions and 9 genes.
The model assigns no subsystems; reactions are grouped by the KEGG pathway of their KEGG reaction, so a group may be only a fragment of its pathway. Arrows are two-way because the pipeline did not curate directions.

1. 2-Acetolactate methylmutase, EC 1.1.1.86, 5.4.99.3
   3-hydroxy-3-methyl-2-oxobutanoate ⇌ 2-acetyllactate  (intracellular)
   Genes: LACBIDRAFT_190413
   KEGG R03052, R05071

2. pyruvate:pyruvate acetaldehydetransferase (decarboxylating), EC 2.2.1.6, 4.1.3.18
   H(+) + 2 pyruvate ⇌ CO(2) + 2-acetyllactate  (intracellular)
   Genes: LACBIDRAFT_184682 or LACBIDRAFT_191581
   KEGG R00006, R00226

3. (2R,3S)-3-methylmalate:NAD+ oxidoreductase, EC 1.1.1.85, 1.1.1.n5
   NADH(2-) + CO(2) + 2-oxobutanoate ⇌ D-erythro-3-methylmalate(2-) + NAD(+)  (intracellular)
   Genes: LACBIDRAFT_231016
   KEGG R00994

4. 3-Isopropylmalate:NAD+ oxidoreductase, EC 1.1.1.85
   H(+) + NADH(2-) + (2S)-2-isopropyl-3-oxosuccinate(2-) ⇌ NAD(+) + (2R,3S)-3-isopropylmalate(2-)  (intracellular)
   Genes: LACBIDRAFT_231016
   KEGG R04426

5. 3-Isopropylmalate hydro-lyase, EC 4.2.1.33
   (2R,3S)-3-isopropylmalate(2-) ⇌ 2-isopropylmaleate(2-) + H2O  (intracellular)
   Genes: LACBIDRAFT_292982
   KEGG R04001

6. 2-Isopropylmalate hydro-lyase, EC 4.2.1.33
   (2S)-2-isopropylmalate(2-) ⇌ 2-isopropylmaleate(2-) + H2O  (intracellular)
   Genes: LACBIDRAFT_292982
   KEGG R03968

7. L-leucine:NAD+ oxidoreductase (deaminating), EC 1.4.1.9
   H(+) + NADH(2-) + NH4(+) + 4-methyl-2-oxopentanoate ⇌ L-leucine zwitterion + H2O + NAD(+)  (intracellular)
   Genes: LACBIDRAFT_181461
   KEGG R01088

8. L-Leucine:2-oxoglutarate aminotransferase, EC 2.6.1.42, 2.6.1.6, 2.6.1.67
   4-methyl-2-oxopentanoate + L-glutamate ⇌ L-leucine zwitterion + 2-oxoglutarate  (intracellular)
   Genes: LACBIDRAFT_181461
   KEGG R01090

9. L-Valine:2-oxoglutarate aminotransferase, EC 2.6.1.42, 2.6.1.6
   3-methyl-2-oxobutanoate + L-glutamate ⇌ L-valine zwitterion + 2-oxoglutarate  (intracellular)
   Genes: LACBIDRAFT_181461
   KEGG R01214

10. L-Isoleucine:2-oxoglutarate aminotransferase, EC 2.6.1.42, 2.6.1.67
   2-oxoglutarate + L-isoleucine zwitterion ⇌ (S)-3-methyl-2-oxovalerate + L-glutamate  (intracellular)
   Genes: LACBIDRAFT_181461
   KEGG R02199

11. (R)-2,3-Dihydroxy-3-methylpentanoate hydro-lyase, EC 4.2.1.9
   H2O + (S)-3-methyl-2-oxovalerate ⇌ (2R,3R)-2,3-dihydroxy-3-methylpentanoate  (intracellular)
   Genes: LACBIDRAFT_177029
   KEGG R05070

12. (R)-2,3-Dihydroxy-3-methylpentanoate:NADP+ oxidoreductase (isomerizing), EC 1.1.1.86
   H(+) + (R)-3-hydroxy-3-methyl-2-oxopentanoate + NADPH ⇌ (2R,3R)-2,3-dihydroxy-3-methylpentanoate + NADP(+)  (intracellular)
   Genes: LACBIDRAFT_190413
   KEGG R05068

13. (R)-2,3-Dihydroxy-3-methylbutanoate:NADP+ oxidoreductase (isomerizing), EC 1.1.1.86
   H(+) + 3-hydroxy-3-methyl-2-oxobutanoate + NADPH ⇌ NADP(+) + 2,3-dihydroxy-3-methylbutanoate  (intracellular)
   Genes: LACBIDRAFT_190413
   KEGG R04440

14. 2,3-Dihydroxy-3-methylbutanoate hydro-lyase, EC 4.2.1.9
   2,3-dihydroxy-3-methylbutanoate ⇌ H2O + 3-methyl-2-oxobutanoate  (intracellular)
   Genes: LACBIDRAFT_177029
   KEGG R01209, R04441

15. acetyl-CoA:3-methyl-2-oxobutanoate C-acetyltransferase (thioester-hydrolysing, carboxymethyl-forming), EC 2.3.3.13, 4.1.3.12
   H2O + acetyl-CoA(4-) + 3-methyl-2-oxobutanoate ⇌ H(+) + CoA + (2S)-2-isopropylmalate(2-)  (intracellular)
   Genes: LACBIDRAFT_244298
   KEGG R01213

16. L-Valine:pyruvate aminotransferase, EC 2.6.1.66
   3-methyl-2-oxobutanoate + L-alanine zwitterion ⇌ L-valine zwitterion + pyruvate  (intracellular)
   Genes: LACBIDRAFT_181461
   KEGG R01215

17. pyruvate:2-oxobutanoate acetaldehydetransferase (decarboxylating), EC 2.2.1.6, 4.1.3.18
   H(+) + 2-oxobutanoate + pyruvate ⇌ (S)-2-hydroxy-2-ethyl-3-oxobutanoate + CO(2)  (intracellular)
   Genes: LACBIDRAFT_184682 or LACBIDRAFT_191581
   KEGG R08648

18. (S)-2-Aceto-2-hydroxybutanoate:NADP+ oxidoreductase (isomerizing), EC 1.1.1.86, 5.4.99.3
   (S)-2-hydroxy-2-ethyl-3-oxobutanoate ⇌ (R)-3-hydroxy-3-methyl-2-oxopentanoate  (intracellular)
   Genes: LACBIDRAFT_190413
   KEGG R05069

19. R01652, EC 1.1.1.85
   H(+) + (2S)-2-isopropyl-3-oxosuccinate(2-) ⇌ CO(2) + 4-methyl-2-oxopentanoate  (intracellular)
   Genes: LACBIDRAFT_231016
   KEGG R01652

20. L-Valine:NAD+ oxidoreductase(deaminating), EC 1.4.1.23, 1.4.1.9
   H(+) + NADH(2-) + NH4(+) + 3-methyl-2-oxobutanoate ⇌ L-valine zwitterion + H2O + NAD(+)  (intracellular)
   Genes: LACBIDRAFT_181461
   KEGG R01434

21. L-Isoleucine:NAD+ oxidoreductase(deaminating), EC 1.4.1.9
   H2O + L-isoleucine zwitterion + NAD(+) ⇌ H(+) + NADH(2-) + NH4(+) + (S)-3-methyl-2-oxovalerate  (intracellular)
   Genes: LACBIDRAFT_181461
   KEGG R02196

22. L-threonine ammonia-lyase (2-oxobutanoate-forming), EC 4.3.1.19
   NH4(+) + 2-oxobutanoate ⇌ L-threonine zwitterion  (intracellular)
   Genes: LACBIDRAFT_313707
   KEGG R00996

Subsystem: Valine, leucine and isoleucine biosynthesis